Selenocysteinyl-tRNA(Sec) biosynthesis in Photorhabdus hindustanensis

Class: Aminoacyl-tRNA biosynthesis. Proteins placed by automatic annotation (unreviewed entries).

Sub-pathway: L-seryl-tRNA(Sec) from L-serine and tRNA(Sec)
Step 1 of 1: serine--tRNA ligase (EC 6.1.1.11). Genes: serS (C6H66_10750, A0A2S8Q2E3)
  tRNA(Ser) + L-serine + ATP = L-seryl-tRNA(Ser) + AMP + diphosphate + H(+) [RHEA:12292]
  tRNA(Sec) + L-serine + ATP = L-seryl-tRNA(Sec) + AMP + diphosphate + H(+) [RHEA:42580]

Sub-pathway: selenocysteinyl-tRNA(Sec) from L-seryl-tRNA(Sec) (bacterial route)
Step 1 of 1: L-seryl-tRNA(Sec) selenium transferase (EC 2.9.1.1). Genes: selA (C6H66_19395, A0A2S8PWP5)
  L-seryl-tRNA(Sec) + selenophosphate + H(+) = L-selenocysteinyl-tRNA(Sec) + phosphate [RHEA:22728]
